Regulon: Tp3g08340 targets
Species: Thellungiella parvula
Database: PlantRegMap
Method: promoter motif matches that lie in conserved elements or pass the FunTFBS conservation filter

Targets with a functional binding site (FunTFBS) (29):
Tp6g16970, Tp2g00280, Tp7g29360, Tp1g04240, Tp7g28810, Tp7g29350, Tp6g05330, Tp4g28230, Tp6g34830, Tp3g22580, Tp7g34320, Tp6g35240, Tp1g10700, Tp6g27060, Tp5g08060, Tp7g05540, Tp7g01520, Tp6g01210, Tp6g00850, Tp1g02450, Tp7g18380, Tp6g38980, Tp7g10920, Tp7g36680, Tp2g08310,
Tp1g12360, Tp6g15780, Tp5g04080, Tp4g15890

Targets with a motif in a conserved element (118):
Tp1g03930, Tp5g11590, Tp1g20990, Tp7g34760, Tp2g16950, Tp3g20170, Tp1g06420, Tp1g38210, Tp3g09640, Tp7g29700, Tp7g14360, Tp7g26410, Tp4g18880, Tp1g02060, Tp2g20520, Tp3g33780, Tp2g30470, Tp3g22440, Tp5g29110, Tp2g21840, Tp2g24830, Tp5g29890, Tp4g09940, Tp7g36440, Tp6g35720,
Tp7g17900, Tp2g19360, Tp1g28240, Tp2g29040, Tp1g12610, Tp1g28500, Tp4g22320, Tp3g06570, Tp5g27900, Tp7g08810, Tp6g29820, Tp6g38220, Tp2g04900, Tp1g36490, Tp1g26530, Tp7g10680, Tp6g06220, Tp3g08760, Tp6g13420, Tp2g16910, Tp4g02420, Tp3g17590, Tp5g27030, Tp5g01850, Tp7g19940,
Tp3g02190, Tp7g35550, Tp3g22670, Tp4g02790, Tp3g21780, Tp4g28150, Tp3g20510, Tp6g04490, Tp6g18640, Tp4g00360, Tp7g16360, Tp7g11520, Tp3g24230, Tp3g03380, Tp6g39170, Tp4g22990, Tp4g13930, Tp7g35280, Tp7g30410, Tp4g01280, Tp6g17200, Tp3g10510, Tp7g21920, Tp5g34770, Tp7g32180,
Tp3g00480, Tp4g16130, Tp4g13150, Tp3g04350, Tp4g14830, Tp2g27550, Tp7g17760, Tp1g16900, Tp1g07360, Tp5g05000, Tp1g19030, Tp5g24190, Tp7g21560, Tp6g01890, Tp7g00080, Tp6g18630, Tp6g25120, Tp4g11430, Tp6g25700, Tp7g30420, Tp6g05660, Tp6g26980, Tp6g14090, Tp5g08760, Tp3g04140,
Tp5g16230, Tp7g28380, Tp3g10680, Tp7g13080, Tp7g36090, Tp6g37340, Tp4g22980, Tp1g38400, Tp4g13870, Tp5g25060, Tp6g19020, Tp1g22380, Tp7g16100, Tp7g23040, Tp3g17220, Tp2g24270, Tp4g29020, Tp7g31350
